Myo-inositol biosynthesis in Fragilariopsis cylindrus CCMP1102

Class: Polyol metabolism. Proteins placed by automatic annotation (unreviewed entries).

Sub-pathway: myo-inositol from D-glucose 6-phosphate
Step 1 of 2: inositol-3-phosphate synthase (EC 5.5.1.4). Genes: INPS1 (FRACYDRAFT_185965, A0A1E7FE24), INPS2 (FRACYDRAFT_157585, A0A1E7FSW3)
  D-glucose 6-phosphate = 1D-myo-inositol 3-phosphate [RHEA:10716]
Step 2 of 2: inositol-phosphate phosphatase (EC 3.1.3.25). Genes: IMP1 (FRACYDRAFT_264100, A0A1E7EVR7), IMP1_1 (FRACYDRAFT_223160, A0A1E7FUF8)
  a myo-inositol phosphate + H2O = myo-inositol + phosphate [RHEA:24056]
